One subsystem of EMBL GEMs Mesorhizobium plurifarium, a genome-scale metabolic model of Mesorhizobium plurifarium: 16 reactions and 14 genes.
The model file names no subsystems; reactions are grouped by the subsystem or pathway that their identifiers have in BiGG, VMH, KEGG or MetaCyc, so a group may be only a fragment of its pathway.

1. Lysine oxygenase, EC 1.13.12.2
   L-Lysine + O2 → CO2 + H+ + H2O + 5-Aminopentanamide  (cytosol)
   Genes: MPLDJ20_RS34640

2. APENTAMAH, EC 3.5.1.30
   H2O + 5-Aminopentanamide → 5-Aminopentanoate + Ammonia  (cytosol)
   Genes: MPLDJ20_RS05280

3. 5-aminopentanoate:2-oxoglutarate aminotransferase, EC 2.6.1.48
   2-Oxoglutarate + 5-Aminopentanoate ⇌ L-Glutamate + 5-Oxopentanoate  (cytosol)
   Genes: MPLDJ20_RS16125

4. 2 aminoadipate transaminase, EC 2.6.1.39
   L-Glutamate + 2 Oxoadipate ⇌ 2-Oxoglutarate + L 2 Aminoadipate  (cytosol)

5. D Lysine2 oxoglutarate aminotransferase
   2-Oxoglutarate + D-Lysine ⇌ D-Glutamate + 6-Amino-2-oxohexanoate  (cytosol)

6. PPD2CSPp spontaneous cyclization reaction
   6-Amino-2-oxohexanoate ⇌ H2O + Delta1-Piperideine-2-carboxylate  (cytosol)

7. L PipecolateNADP 2 oxidoreductase, EC 1.5.1.21
   H+ + NADPH + Delta1-Piperideine-2-carboxylate → NADP+ + L-Pipecolate  (cytosol)
   Genes: MPLDJ20_RS10430

8. L Pipecolateoxygen 1 6 oxidoreductase, EC 1.5.3.7
   O2 + L-Pipecolate → H+ + Hydrogen peroxide + 2,3,4,5-Tetrahydropyridine-2-carboxylate  (cytosol)
   Genes: MPLDJ20_RS31005

9. AAPSAS, EC 1.2.1.31, 1.4.1.18
   H+ + H2O + 2,3,4,5-Tetrahydropyridine-2-carboxylate ⇌ L 2 Aminoadipate 6 semialdehyde  (cytosol)

10. L-aminoadipate-semialdehyde dehydrogenase (NADH), EC 1.2.1.31
   H2O + NAD+ + L 2 Aminoadipate 6 semialdehyde → 2 H+ + NADH + L 2 Aminoadipate  (cytosol)
   Genes: MPLDJ20_RS27940

11. Glutarate-semialdehyde:NAD+ oxidoreductase, EC 1.2.1.20
   H2O + NAD+ + 5-Oxopentanoate → 2 H+ + NADH + Glutarate  (cytosol)
   Genes: MPLDJ20_RS27035 or gabD or MPLDJ20_RS15305 or MPLDJ20_RS28670

12. Glutaryl-CoA synthetase, EC 6.2.1.6
   ATP + CoA + Glutarate → ADP + Phosphate + Glutaryl-CoA  (cytosol)
   Genes: MPLDJ20_RS22105

13. Glutaryl-CoA dehydrogenase (citosol), EC 1.3.99.7
   FAD + H+ + Glutaryl-CoA → Crotonoyl-CoA + CO2 + FADH2  (cytosol)
   Genes: MPLDJ20_RS27975

14. Lysine racemase, EC 5.1.1.9
   L-Lysine ⇌ D-Lysine  (cytosol)

15. 2 Oxoadipatelipoamde 2 oxidoreductase decarboxylating and acceptor succinylating, EC 1.2.4.2
   H+ + 2 Oxoadipate + Lipoamide → CO2 + S-Glutaryldihydrolipoamide  (cytosol)
   Genes: MPLDJ20_RS22095

16. Glutaryl CoAdihydrolipoamide S succinyltransferase, EC 2.3.1.61
   CoA + S-Glutaryldihydrolipoamide → Dihydrolipoamide + Glutaryl-CoA  (cytosol)
   Genes: MPLDJ20_RS22100

Genes: MPLDJ20_RS10430, MPLDJ20_RS27940, MPLDJ20_RS05280, MPLDJ20_RS16125, MPLDJ20_RS22105, MPLDJ20_RS22100, MPLDJ20_RS27975, MPLDJ20_RS31005, MPLDJ20_RS34640, MPLDJ20_RS22095, MPLDJ20_RS27035, gabD, MPLDJ20_RS15305, MPLDJ20_RS28670

Subsystem: Lysine metabolism